A KEGG organism pathway
Organism: Dyella caseinilytica (Prokaryotes > Bacteria > other Gammaproteobacteria > Dyella)
Derived from the reference map by orthology, which does not show that the pathway is active here.

Reaction sequence 1 (genes listed for only part of it)
1. Nitrate => Nitrite. Nitrite + Acceptor + H2O <=> Nitrate + Reduced acceptor (R00798, EC 1.7.99.-). Catalysed by nitrate reductase (cytochrome): napA (ISN74_16960); nitrate reductase (cytochrome), electron transfer subunit: ISN74_16965. Alternatively: 2 Ferrocytochrome + Nitrate <=> 2 Ferricytochrome + Nitrite + H2O (R03071, EC 1.9.6.1). Catalysed by nitrate reductase (cytochrome): napA.
2. Nitrite => Ammonia. Reaction R00787 or R05712. No gene is listed for this step.

Further reactions
* Ammonia => L-Glutamine. ATP + L-Glutamate + Ammonia <=> ADP + Orthophosphate + L-Glutamine (R00253, EC 6.3.1.2). Catalysed by glutamine synthetase: glnA (ISN74_20240).
* L-Glutamate <=> Ammonia. L-Glutamate + NAD+ + H2O <=> 2-Oxoglutarate + Ammonia + NADH + H+ (R00243, EC 1.4.1.2). Catalysed by glutamate dehydrogenase: ISN74_12505.
* L-Glutamate <=> Ammonia. L-Glutamate + NADP+ + H2O <=> 2-Oxoglutarate + Ammonia + NADPH + H+ (R00248, EC 1.4.1.13). Catalysed by glutamate synthase (NADPH) large chain: gltB (ISN74_01405); glutamate synthase (NADPH) small chain: ISN74_01410.
* L-Glutamine => L-Glutamate. 2 L-Glutamate + NADP+ <=> L-Glutamine + 2-Oxoglutarate + NADPH + H+ (R00114, EC 1.4.1.13). Catalysed by glutamate synthase (NADPH) large chain: gltB; glutamate synthase (NADPH) small chain: ISN74_01410.
* CO2 => HCO3-. HCO3- + H+ <=> CO2 + H2O (R10092, EC 4.2.1.1). Catalysed by carbonic anhydrase: can (ISN74_04655), ISN74_11590, ISN74_11920.
* 2-Nitropropane => Nitrite. Ethylnitronate + Oxygen + Reduced FMN <=> Acetaldehyde + Nitrite + FMN + H2O (R00025, EC 1.13.12.16). Catalysed by nitronate monooxygenase: ISN74_08560.

Name of this pathway: Nitrogen metabolism - Dyella caseinilytica
KEGG pathway dcs00910
Class: Metabolism > Energy metabolism
